Path2Models BMID000000140519: Reactions with no subsystem (part 1 of 5)
Organism: Carnobacterium sp. (strain 17-4)
695 reactions and 402 genes.

1. Cystathionine L-homocysteine-lyase (deaminating), EC 4.4.1.8
   H2O + cystathionine <-> homocysteine zwitterion + NH4(+) + pyruvate  (intracellular)
   Genes: CAR_c05330 or CAR_c05790

2. R07641, EC 6.3.4.16, 6.3.5.5
   2 H(+) + carbamoyl phosphate(2-) + 2 ADP + phosphate <-> NH4(+) + 2 ATP + bicarbonate  (intracellular)
   Genes: MetaCyc_GHHT_1214_MONOMER or MetaCyc_GHHT_1215_MONOMER

3. biotin-carboxyl-carrier-protein:carbon-dioxide ligase (ADP-forming), EC 6.3.4.14
   ATP + bicarbonate + Holo-[carboxylase] <-> Carboxybiotin-carboxyl-carrier protein + ADP + phosphate  (intracellular)
   Genes: CAR_c12830 or CAR_c12810 or CAR_c12820 or CAR_c12850

4. Acetyl-CoA:carbon-dioxide ligase (ADP-forming), EC 6.4.1.2
   acetyl-CoA(4-) + Carboxybiotin-carboxyl-carrier protein <-> malonyl-CoA(5-) + Holo-[carboxylase]  (intracellular)
   Genes: CAR_c12810 or CAR_c12820 or CAR_c12830 or CAR_c12850

5. MNXR61852_i, EC 6.4.1.2
   H(+) + ADP + phosphate + malonyl-CoA <-> acetyl-CoA(4-) + ATP + bicarbonate  (intracellular)
   Genes: MetaCyc_GHHT_1281_MONOMER or MetaCyc_GHHT_1282_MONOMER or MetaCyc_GHHT_1285_MONOMER

6. MNXR20175_i, EC 6.3.4.14
   H(+) + a carboxylated-biotinylated [BCCP dimer] + ADP + phosphate <-> ATP + bicarbonate + a biotinylated [BCCP dimer]  (intracellular)
   Genes: MetaCyc_GHHT_1283_MONOMER

7. MNXR6776_i, EC 4.1.1.31
   oxaloacetate + phosphate <-> bicarbonate + phosphoenolpyruvate  (intracellular)

8. MNXR62331_i, EC 1.2.1.27
   H(+) + NADH(2-) + bicarbonate + propanoyl-CoA <-> CoA + H2O + NAD(+) + (S)-methylmalonate semialdehyde  (intracellular)
   Genes: MetaCyc_GHHT_2452_MONOMER

9. RXN-14056
   (R)-methylmalonate-semialdehyde <-> (S)-methylmalonate semialdehyde  (intracellular)

10. 2-Propyn-1-al:NAD+ oxidoreductase, EC 1.2.1.3
   H2O + prop-2-ynal + NAD(+) <-> 2 H(+) + NADH(2-) + propynoate  (intracellular)
   Genes: CAR_c19210

11. pyruvate:NAD+ 2-oxidoreductase (CoA-acetylating), EC 1.2.1.-, 1.2.1.51, 1.2.4.1, 1.8.1.4, 2.3.1.12
   CoA + pyruvate + NAD(+) <-> NADH(2-) + CO(2) + acetyl-CoA(4-)  (intracellular)
   Genes: CAR_c09180 or CAR_c09190 or CAR_c09200 or CAR_c09210 or CAR_c12420 or MetaCyc_GHHT_921_MONOMER

12. MNXR62719_i, EC 2.3.1.84
   acetyl-CoA(4-) + 4-hydroxycinnamyl alcohol <-> coumaryl acetate + CoA  (intracellular)
   Genes: MetaCyc_GHHT_2046_MONOMER

13. MNXR22089_i, EC 2.3.1.84
   CoA + butyl acetate <-> acetyl-CoA(4-) + butan-1-ol  (intracellular)
   Genes: MetaCyc_GHHT_2046_MONOMER

14. MNXR22346_i, EC 3.1.2.-
   H2O + 3-[(3aS,4S,5R,7aS)-5-hydroxy-7a-methyl-1-oxo-octahydro-1H-inden-4-yl]-3-oxopropanoyl-CoA <-> H(+) + 3-[(3aS,4S,5R,7aS)-5-hydroxy-7a-methyl-1-oxo-octahydro-1H-indene-4-carboxylate + acetyl-CoA(4-)  (intracellular)

15. MNXR55828_i, EC 2.3.1.12
   (R)-dihydrolipoamide + acetyl-CoA(4-) <-> CoA + S-acetyldihydrolipoamide  (intracellular)
   Genes: MetaCyc_GHHT_920_MONOMER

16. MNXR24111_i, EC 2.3.1.12
   CoA + a [pyruvate dehydrogenase E2 protein] N6-S-acetyldihydrolipoyl-L-lysine <-> a [pyruvate dehydrogenase E2 protein] N6-dihydrolipoyl-L-lysine + acetyl-CoA(4-)  (intracellular)
   Genes: MetaCyc_GHHT_920_MONOMER

17. MNXR24110_i, EC 1.8.1.4
   H(+) + NADH(2-) + a [pyruvate dehydrogenase E2 protein] N6-lipoyl-L-lysine <-> a [pyruvate dehydrogenase E2 protein] N6-dihydrolipoyl-L-lysine + NAD(+)  (intracellular)

18. 2-Oxoglutarate dehydrogenase complex, EC 1.2.1.52, 1.2.4.2, 1.8.1.4, 2.3.1.61
   CoA + 2-oxoglutarate + NAD(+) <-> NADH(2-) + CO(2) + succinyl-CoA(5-)  (intracellular)
   Genes: CAR_c09210

19. 2-oxoglutarate:[dihydrolipoyllysine-residue succinyltransferase]-lipoyllysine 2-oxidoreductase (decarboxylating, acceptor-succinylating), EC 1.2.4.2
   2 H(+) + 2-oxoglutarate + Enzyme N6-(lipoyl)lysine <-> CO(2) + [Dihydrolipoyllysine-residue succinyltransferase] S-succinyldihydrolipoyllysine  (intracellular)
   Genes: CAR_c09210

20. MNXR64016_i, EC 2.3.1.179
   a cis,cis-delta13,31-C50:2-[acp] + a malonyl-[acp] <-> a cis,cis-delta15,33-3-oxo-C52:2-[acp] + CO(2) + holo-[acyl-carrier protein]  (intracellular)
   Genes: MetaCyc_GHHT_1286_MONOMER

21. MNXR64017_i, EC 1.1.1.100
   H(+) + a cis,cis-delta15,33-3-oxo-C52:2-[acp] + NADPH <-> a cis,cis-delta15,33-3-hydroxy C52:2-[acp] + NADP(+)  (intracellular)
   Genes: MetaCyc_GHHT_572_MONOMER or MetaCyc_GHHT_681_MONOMER or MetaCyc_GHHT_1287_MONOMER

22. MNXR62733_i, EC 1.1.1.100
   H(+) + NADPH + 3-oxo-eicosatrienoyl-CoA <-> NADP(+) + 3-hydroxy-eicosatrienoyl-CoA  (intracellular)
   Genes: MetaCyc_GHHT_572_MONOMER or MetaCyc_GHHT_681_MONOMER or MetaCyc_GHHT_1287_MONOMER

23. CoA:NADP+ oxidoreductase, EC 1.8.1.14
   H(+) + CoA-disulfide + NADPH <-> 2 CoA + NADP(+)  (intracellular)
   Genes: MetaCyc_GHHT_2298_MONOMER

24. MNXR64086_i, EC 1.1.1.100
   H(+) + a cis-delta17-3-oxo-C36:1-[acp] + NADPH <-> a cis-delta17-3-hydroxyC36:1-[acp] + NADP(+)  (intracellular)

25. MNXR23864_i, EC 1.1.1.100
   H(+) + NADPH + a 3-oxo-hexanoyl-[acp] <-> an (R)-3-hydroxyhexanoyl-[acp] + NADP(+)  (intracellular)

26. MNXR23865_i, EC 4.2.1.59
   H2O + a trans hex-2-enoyl-[acp] <-> an (R)-3-hydroxyhexanoyl-[acp]  (intracellular)

27. MNXR20969_i, EC 1.1.1.100
   H(+) + a 3-oxo-cis-Δ9-hexadecenoyl-[acp] + NADPH <-> a 3R-hydroxy cis Δ9-hexadecenoyl-[acp] + NADP(+)  (intracellular)

28. MNXR20970_i, EC 4.2.1.59
   a 3R-hydroxy cis Δ9-hexadecenoyl-[acp] <-> a trans-Δ3-cis-Δ9-hexadecenoyl-[acp] + H2O  (intracellular)

29. MNXR20971_i, EC 1.3.1.10
   H(+) + a trans-Δ3-cis-Δ9-hexadecenoyl-[acp] + NADPH <-> NADP(+) + a palmitoleoyl-[acp]  (intracellular)
   Genes: MetaCyc_GHHT_2104_MONOMER

30. MNXR36778_i, EC 2.3.1.179
   a 3-oxo-cis-vaccenoyl-[acp] + CO(2) + holo-[acyl-carrier protein] <-> a palmitoleoyl-[acp] + a malonyl-[acp]  (intracellular)
   Genes: MetaCyc_GHHT_1286_MONOMER

31. MNXR63514_i, EC 1.14.99.-
   2 H2O + a palmitoleoyl-[acp] + an oxidized electron acceptor <-> AH2 + dioxygen + a palmitoyl-[acp]  (intracellular)

32. succinate:acceptor oxidoreductase, EC 1.3.99.1
   AH2 + fumarate(2-) <-> succinate(2-) + an oxidized electron acceptor  (intracellular)
   Genes: CAR_c23720 or CAR_c23730

33. MNXR62680_i, EC 1.3.99.-
   AH2 + (2E)-3-[(3aS,4S,5R,7aS)-5-hydroxy-7a-methyl-1-oxo-octahydro-1H-inden-4-yl]prop-2-enoyl-CoA <-> 5-hydroxy-3-[(3aS,4S,5R,7aS)-7a-methyl-1,5-dioxo-octahydro-1H-inden-4-yl]propanoyl-CoA + an oxidized electron acceptor  (intracellular)

34. MNXR22342_i, EC 1.1.1.145
   H(+) + NADPH + 3-[(3aS,4S,7aS)-7a-methyl-1,5-dioxo-octahydro-1H-inden-4-yl]propanoyl-CoA <-> 5-hydroxy-3-[(3aS,4S,5R,7aS)-7a-methyl-1,5-dioxo-octahydro-1H-inden-4-yl]propanoyl-CoA + NADP(+)  (intracellular)

35. NADPH2:quinone oxidoreductase, EC 1.6.5.5
   a quinone + NADPH <-> NADP(+) + semiquinone  (intracellular)
   Genes: MetaCyc_GHHT_254_MONOMER

36. MNXR62742_i, EC 1.1.1.100
   H(+) + NADPH + a 3-oxo-docosapentaenoyl [acp] <-> NADP(+) + 3R-hydroxy-docosapentaenoyl [acp]  (intracellular)

37. MNXR64056_i, EC 1.1.1.100
   H(+) + a cis,cis-delta7,25-3-oxo-C44:2-[acp] + NADPH <-> a cis,cis-delta7,25-3-hydroxyC44:2-[acp] + NADP(+)  (intracellular)
   Genes: MetaCyc_GHHT_572_MONOMER or MetaCyc_GHHT_681_MONOMER or MetaCyc_GHHT_1287_MONOMER

38. MNXR64080_i, EC 1.1.1.100
   H(+) + a cis-delta5-3-oxo-C24:1-[acp] + NADPH <-> a cis-delta5-3-hydroxyC24:1-[acp] + NADP(+)  (intracellular)

39. MNXR23932_i, EC 1.1.1.100
   H(+) + a 3-oxo-stearoyl-[acp] + NADPH <-> a (R)-3-hydroxystearoyl-[acp] + NADP(+)  (intracellular)

40. MNXR23933_i, EC 4.2.1.59
   a trans-octadec-2-enoyl-[acp] + H2O <-> a (R)-3-hydroxystearoyl-[acp]  (intracellular)

41. MNXR64024_i, EC 1.1.1.100
   H(+) + a cis,cis-delta5,23-3-oxo-C42:2-[acp] + NADPH <-> a cis,cis-delta5,23-3-hydroxyC42:2-[acp] + NADP(+)  (intracellular)
   Genes: MetaCyc_GHHT_572_MONOMER or MetaCyc_GHHT_681_MONOMER or MetaCyc_GHHT_1287_MONOMER

42. MNXR24442_i, EC 1.1.1.100
   NADPH + a 3-oxo-behenoyl-[acp] <-> NADP(+) + a (R)-3-hydroxybehenoyl-[acp]  (intracellular)
   Genes: MetaCyc_GHHT_572_MONOMER or MetaCyc_GHHT_681_MONOMER or MetaCyc_GHHT_1287_MONOMER

43. MNXR64091_i, EC 1.1.1.100
   H(+) + a cis,cis-delta19,31-3-oxo-C50:2-[acp] + NADPH <-> a cis,cis-delta19,31-3-hydroxyC50:2-[acp] + NADP(+)  (intracellular)
   Genes: MetaCyc_GHHT_572_MONOMER or MetaCyc_GHHT_681_MONOMER or MetaCyc_GHHT_1287_MONOMER

44. MNXR21510_i, EC 1.1.1.100
   H(+) + a 3-oxo-pimelyl-[acp] methyl ester + NADPH <-> a 3R-hydroxypimelyl-[acp] methyl ester + NADP(+)  (intracellular)

45. MNXR64040_i, EC 1.1.1.100
   H(+) + a cis,cis-delta7,19-3-oxo-C38:2-[acp] + NADPH <-> a cis,cis-delta7,19-3-hydroxyC38:2-[acp] + NADP(+)  (intracellular)
   Genes: MetaCyc_GHHT_572_MONOMER or MetaCyc_GHHT_681_MONOMER or MetaCyc_GHHT_1287_MONOMER

46. MNXR64074_i, EC 1.1.1.100
   H(+) + a cis,cis-delta21,39-3-oxo-C58:2-[acp] + NADPH <-> a cis,cis-delta21,39-3-hydroxyC58:2-[acp] + NADP(+)  (intracellular)
   Genes: MetaCyc_GHHT_572_MONOMER or MetaCyc_GHHT_681_MONOMER or MetaCyc_GHHT_1287_MONOMER

47. MNXR64085_i, EC 1.1.1.100
   H(+) + a cis,cis-delta11,29-3-oxo-C48:2-[acp] + NADPH <-> a cis,cis-delta11,29-3-hydroxy C48:2-[acp] + NADP(+)  (intracellular)
   Genes: MetaCyc_GHHT_572_MONOMER or MetaCyc_GHHT_681_MONOMER or MetaCyc_GHHT_1287_MONOMER

48. MNXR20965_i, EC 1.1.1.100
   H(+) + a 3-oxo-cis-Δ7-tetradecenoyl-[acp] + NADPH <-> a 3R-hydroxy cis Δ7-tetradecenoyl-[acp] + NADP(+)  (intracellular)
   Genes: MetaCyc_GHHT_572_MONOMER or MetaCyc_GHHT_681_MONOMER or MetaCyc_GHHT_1287_MONOMER

49. MNXR20966_i, EC 4.2.1.59
   a 3R-hydroxy cis Δ7-tetradecenoyl-[acp] <-> a trans-Δ3-cis-Δ7-tetradecenoyl-[acp] + H2O  (intracellular)

50. MNXR20967_i, EC 1.3.1.10
   H(+) + a trans-Δ3-cis-Δ7-tetradecenoyl-[acp] + NADPH <-> a cis-Δ7-tetradecenoyl-[acp] + NADP(+)  (intracellular)
   Genes: MetaCyc_GHHT_2104_MONOMER

51. MNXR37316_i, EC 2.3.1.41
   a 3-oxo-cis-Δ9-hexadecenoyl-[acp] + CO(2) + holo-[acyl-carrier protein] <-> a cis-Δ7-tetradecenoyl-[acp] + a malonyl-[acp]  (intracellular)

52. MNXR64070_i, EC 2.3.1.179
   a cis,cis-delta11,23-3-oxo-C42:2-[acp] + CO(2) + holo-[acyl-carrier protein] <-> a cis,cis-delta9,21-C40:2-[acp] + a malonyl-[acp]  (intracellular)
   Genes: MetaCyc_GHHT_1286_MONOMER

53. MNXR64081_i, EC 2.3.1.179
   a cis,cis-delta3,21-C40:2-[acp] + a malonyl-[acp] <-> a cis,cis-delta5,23-3-oxo-C42:2-[acp] + CO(2) + holo-[acyl-carrier protein]  (intracellular)
   Genes: MetaCyc_GHHT_1286_MONOMER

54. MNXR64090_i, EC 2.3.1.179
   a cis,cis-delta15,33-C52:2-[acp] + a malonyl-[acp] <-> a cis,cis-delta17,35-3-oxo-C54:2-[acp] + CO(2) + holo-[acyl-carrier protein]  (intracellular)
   Genes: MetaCyc_GHHT_1286_MONOMER

55. MNXR64025_i, EC 1.1.1.100
   H(+) + a cis,cis-delta17,35-3-oxo-C54:2-[acp] + NADPH <-> a cis,cis-delta17,35-3-hydroxyC54:2-[acp] + NADP(+)  (intracellular)
   Genes: MetaCyc_GHHT_572_MONOMER or MetaCyc_GHHT_681_MONOMER or MetaCyc_GHHT_1287_MONOMER

56. MNXR23892_i, EC 1.1.1.100
   H(+) + a 3-oxo-cis-vaccenoyl-[acp] + NADPH <-> a (R)-3-hydroxy-cis-vaccenoyl-[acp] + NADP(+)  (intracellular)

57. MNXR23893_i, EC 4.2.1.59
   a (R)-3-hydroxy-cis-vaccenoyl-[acp] <-> a cis-vaccen-2-enoyl-[acp] + H2O  (intracellular)

58. MNXR23894_i
   H(+) + a cis-vaccen-2-enoyl-[acp] + NADPH <-> a cis-vaccenoyl-[acp] + NADP(+)  (intracellular)

59. MNXR37890_i, EC 3.1.2.14
   H(+) + cis-vaccenate + holo-[acyl-carrier protein] <-> a cis-vaccenoyl-[acp] + H2O  (intracellular)
   Genes: MetaCyc_GHHT_1897_MONOMER

60. MNXR64031_i, EC 1.1.1.100
   H(+) + a cis,cis-delta13,25-3-oxo-C44:2-[acp] + NADPH <-> a cis,cis-delta13,25-3-hydroxyC44:2-[acp] + NADP(+)  (intracellular)
   Genes: MetaCyc_GHHT_572_MONOMER or MetaCyc_GHHT_681_MONOMER or MetaCyc_GHHT_1287_MONOMER

61. MNXR64012_i, EC 1.1.1.100
   H(+) + a cis-delta19-3-oxo-C38:1-[acp] + NADPH <-> a cis-delta19-3-hydroxyC38:1-[acp] + NADP(+)  (intracellular)

62. MNXR64043_i, EC 1.1.1.100
   H(+) + a cis-delta21-3-oxo-C40:1-[acp] + NADPH <-> a cis-delta21-3-hydroxyC40:1-[acp] + NADP(+)  (intracellular)

63. MNXR23882_i, EC 1.1.1.100
   H(+) + NADPH + a 3-oxo-palmitoyl-[acp] <-> an (R)-3-hydroxypalmitoyl-[acp] + NADP(+)  (intracellular)

64. MNXR20008_i, EC 4.2.1.59
   H2O + a trans hexadecenoyl-[acp] <-> an (R)-3-hydroxypalmitoyl-[acp]  (intracellular)

65. MNXR64021_i, EC 1.1.1.100
   H(+) + a cis-delta11-3-oxo-C30:1-[acp] + NADPH <-> a cis-delta11-3-hydroxyC30:1-[acp] + NADP(+)  (intracellular)

66. MNXR64035_i, EC 1.1.1.100
   H(+) + a cis-delta9-3-oxo-C28:1-[acp] + NADPH <-> a cis-delta9-3-hydroxyC28:1-[acp] + NADP(+)  (intracellular)

67. MNXR64079_i, EC 1.1.1.100
   H(+) + a cis,cis-delta17,29-3-oxo-C48:2-[acp] + NADPH <-> a cis,cis-delta17,29-3-hydroxyC48:2-[acp] + NADP(+)  (intracellular)
   Genes: MetaCyc_GHHT_572_MONOMER or MetaCyc_GHHT_681_MONOMER or MetaCyc_GHHT_1287_MONOMER

68. MNXR62516_i, EC 1.2.1.-
   H(+) + H(+) + apo-4'-lycopenoate + NADPH <-> apo-4'-lycopenal + H2O + NADP(+)  (intracellular)
   Genes: MetaCyc_GHHT_1921_MONOMER

69. N,N-dimethyl-1,4-phenylenediamine, aniline:NADP+ oxidoreductase, EC 1.7.1.6
   2 H(+) + 4-(dimethylamino)azobenzene + 2 NADPH <-> N,N-dimethyl-1,4-phenylenediamine + 2 NADP(+) + aniline  (intracellular)
   Genes: MetaCyc_GHHT_1717_MONOMER

70. MNXR36737_i, EC 1.5.1.24
   H2O + NADP(+) + N5-(L-1-carboxyethyl)-L-ornithine <-> H(+) + L-ornithinium(1+) + pyruvate + NADPH  (intracellular)
   Genes: MetaCyc_GHHT_2255_MONOMER

71. MNXR61854_i, EC 4.1.3.3
   pyruvate + N-acetyl-alpha-D-mannosamine <-> N-acetylneuraminate  (intracellular)
   Genes: MetaCyc_GHHT_945_MONOMER

72. MNXR24112_i, EC 1.2.4.1
   H(+) + pyruvate + a [pyruvate dehydrogenase E2 protein] N6-lipoyl-L-lysine <-> CO(2) + a [pyruvate dehydrogenase E2 protein] N6-S-acetyldihydrolipoyl-L-lysine  (intracellular)
   Genes: MetaCyc_GHHT_918_MONOMER or MetaCyc_GHHT_919_MONOMER

73. MNXR62612_i
   Thiamine diphosphate + a [pyruvate dehydrogenase E2 protein] N6-S-acetyldihydrolipoyl-L-lysine <-> a [pyruvate dehydrogenase E2 protein] N6-lipoyl-L-lysine + 2-Hydroxyethyl-ThPP  (intracellular)
   Genes: MetaCyc_GHHT_918_MONOMER or MetaCyc_GHHT_919_MONOMER

74. MNXR22886_i, EC 4.1.1.72
   H(+) + 3-methyl-2-oxobutanoate <-> CO(2) + isobutyraldehyde  (intracellular)

75. MNXR22890_i, EC 1.1.1.1
   H(+) + NADH(2-) + isobutyraldehyde <-> isobutanol + NAD(+)  (intracellular)
   Genes: MetaCyc_GHHT_698_MONOMER

76. RXN66-479
   phytenal: C20H38O + NAD(+) + H2O <-> phytenate: C20H37O2 + NADH(2-) + 2 H(+)  (intracellular)

77. MNXR62675_i, EC 1.2.1.-
   H(+) + NADH(2-) + propanoyl-CoA <-> CoA + NAD(+) + propanal  (intracellular)
   Genes: MetaCyc_GHHT_698_MONOMER

78. RXN-13872
   NAD(+) <-> cyclic ADP-ribose: C15H20N5O13P2 + nicotinamide  (intracellular)

79. RXN-13873
   cyclic ADP-ribose: C15H20N5O13P2 + H2O <-> ADP-D-ribose + H(+)  (intracellular)

80. NADH:hydrogen-peroxide oxidoreductase, EC 1.11.1.1, 1.11.1.2, 1.11.1.5, 1.11.1.6, 1.11.1.7
   2 H2O + NAD(+) <-> H(+) + NADH(2-) + hydrogen peroxide  (intracellular)
   Genes: MetaCyc_GHHT_2275_MONOMER

81. MNXR64148_i, EC 1.2.1.-
   H2O + fatty aldehyde + NAD(+) <-> 2 H(+) + NADH(2-) + a straight chain 2,3,4-saturated fatty acid  (intracellular)

82. MNXR64149_i, EC 6.2.1.-
   diphosphate(3-) + AMP + a straight chain 2,3,4-saturated fatty acyl CoA <-> CoA + ATP + a straight chain 2,3,4-saturated fatty acid  (intracellular)

83. MNXR64144_i, EC 1.2.1.-
   H2O + fatty aldehyde + NAD(+) <-> 2 H(+) + NADH(2-) + a 2,3,4-saturated fatty acid  (intracellular)

84. MNXR61858_i, EC 6.2.1.3
   diphosphate(3-) + AMP + a 2,3,4-saturated fatty acyl CoA <-> CoA + ATP + a 2,3,4-saturated fatty acid  (intracellular)
   Genes: MetaCyc_GHHT_1638_MONOMER

85. MNXR64197_i, EC 3.1.2.2
   H2O + a 2,3,4-saturated fatty acyl CoA <-> H(+) + CoA + a 2,3,4-saturated fatty acid  (intracellular)

86. MNXR23750_i, EC 1.1.1.-
   H2O + 4,4'-diaponeurosporenal + NAD(+) <-> H(+) + H(+) + NADH(2-) + 4,4'-diaponeurosporenoate  (intracellular)
   Genes: MetaCyc_GHHT_1921_MONOMER

87. MNXR37863_i
   4,4'-diaponeurosporenoate + a nucleoside diphosphate-glucose <-> glucosyl-4,4'-diaponeurosporenoate + ribonucleoside diphosphate  (intracellular)
   Genes: MetaCyc_GHHT_1920_MONOMER

88. MNXR63723_i
   staphyloxanthin <-> 12-methyltetradecanoate + glucosyl-4,4'-diaponeurosporenoate  (intracellular)
   Genes: MetaCyc_GHHT_1919_MONOMER

89. NTP phosphohydrolase, EC 3.6.1.15, 3.6.4.13
   H2O + ribonucleoside triphosphate <-> 2 H(+) + ribonucleoside diphosphate + phosphate  (intracellular)
   Genes: MetaCyc_GHHT_1928_MONOMER

90. MNXR17217_i, EC 2.7.7.56, 2.7.7.8
   RNA + ribonucleoside diphosphate <-> RNA + phosphate  (intracellular)
   Genes: MetaCyc_GHHT_625_MONOMER or MetaCyc_GHHT_942_MONOMER

91. MNXR14612_i, EC 2.7.7.48, 2.7.7.6
   diphosphate(3-) + RNA <-> RNA + ribonucleoside triphosphate  (intracellular)
   Genes: MetaCyc_GHHT_294_MONOMER or MetaCyc_GHHT_971_MONOMER or MetaCyc_GHHT_2418_MONOMER or MetaCyc_GHHT_2453_MONOMER or MetaCyc_GHHT_2454_MONOMER or MetaCyc_GHHT_2472_MONOMER

92. MNXR61660_i, EC 3.1.27.1, 3.1.27.5
   RNA + H2O <-> a 3' phosphooligonucleotide + nucleoside 3'-phosphate  (intracellular)
   Genes: MetaCyc_GHHT_879_MONOMER or MetaCyc_GHHT_946_MONOMER or MetaCyc_GHHT_1571_MONOMER or MetaCyc_GHHT_2473_MONOMER

93. 3'-Ribonucleotide phosphohydrolase, EC 3.1.3.31, 3.1.3.6
   H2O + nucleoside 3'-phosphate <-> ribonucleoside + phosphate  (intracellular)
   Genes: MetaCyc_GHHT_2068_MONOMER

94. Nucleotide phosphohydrolase, EC 3.1.3.31
   H2O + a nucleotide <-> ribonucleoside + phosphate  (intracellular)
   Genes: MetaCyc_GHHT_525_MONOMER

95. 2'-Deoxyribonucleoside triphosphate:oxydized-thioredoxin 2'-oxidoreductase, EC 1.17.4.2
   thioredoxin + ribonucleoside triphosphate <-> thioredoxin disulfide + H2O + 2'-deoxyribonucleoside triphosphate  (intracellular)
   Genes: MetaCyc_GHHT_2262_MONOMER or MetaCyc_GHHT_232_MONOMER

96. Deoxynucleoside triphosphate:DNA deoxynucleotidyltransferase, EC 2.7.7.31, 2.7.7.49, 2.7.7.7
   2'-deoxyribonucleoside triphosphate + DNA <-> diphosphate(3-) + DNA  (intracellular)
   Genes: MetaCyc_GHHT_1040_MONOMER or MetaCyc_GHHT_2_MONOMER or MetaCyc_GHHT_245_MONOMER or MetaCyc_GHHT_252_MONOMER or MetaCyc_GHHT_704_MONOMER or MetaCyc_GHHT_729_MONOMER or MetaCyc_GHHT_938_MONOMER or MetaCyc_GHHT_1009_MONOMER or MetaCyc_GHHT_1083_MONOMER or MetaCyc_GHHT_1127_MONOMER or MetaCyc_GHHT_1865_MONOMER

97. MNXR61738_i, EC 3.2.2.21
   DNA + an alkylated nucleobase <-> an alkylated DNA + H2O  (intracellular)
   Genes: MetaCyc_GHHT_1134_MONOMER

98. MNXR61938_i, EC 6.5.1.2
   DNA + NAD(+) + (deoxynucleotides)(m) <-> AMP + beta-nicotinamide D-ribonucleotide + (deoxynucleotides)(m)  (intracellular)
   Genes: MetaCyc_GHHT_1640_MONOMER

99. MNXR36914_i, EC 3.2.2.23
   DNA + 2,6-diamino-5-formamido-4-hydroxypyrimidine <-> a DNA containing ring-opened 7-methylguanine + H2O  (intracellular)
   Genes: MetaCyc_GHHT_730_MONOMER

100. MNXR61646_i, EC 3.1.21.4, 3.1.21.5
   H2O + DNA <-> a double stranded DNA with 5'-terminal phosphate  (intracellular)
   Genes: MetaCyc_GHHT_2403_MONOMER

101. MNXR61655_i, EC 3.1.26.4
   H2O + a RNA-DNA hybrid <-> DNA + a nucleoside monophosphate  (intracellular)
   Genes: MetaCyc_GHHT_610_MONOMER or MetaCyc_GHHT_1066_MONOMER

102. RXN0-7023
   RNase R degradation substrate RNA: + H2O <-> a nucleoside monophosphate + a diribonucleotide:  (intracellular)
   Genes: MetaCyc_GHHT_412_MONOMER

103. MNXR61637_i, EC 3.1.11.6
   H2O + single-stranded DNA <-> a single-stranded oligodeoxyribonucleotide + a nucleoside monophosphate  (intracellular)
   Genes: MetaCyc_GHHT_660_MONOMER or MetaCyc_GHHT_661_MONOMER

104. MNXR37998_i, EC 3.1.13.1
   a tRNA precursor with a 5' extension and a long 3' trailer <-> a tRNA precursor with a 5' extension and a short 3' extension + a nucleoside monophosphate  (intracellular)
   Genes: MetaCyc_GHHT_879_MONOMER or MetaCyc_GHHT_946_MONOMER or MetaCyc_GHHT_1571_MONOMER or MetaCyc_GHHT_2473_MONOMER

105. MNXR19665_i, EC 3.1.26.5
   a tRNA precursor with a 5' extension and a short 3' extension <-> a single-stranded RNA + a tRNA precursor with a short 3' extension  (intracellular)
   Genes: MetaCyc_GHHT_879_MONOMER or MetaCyc_GHHT_946_MONOMER or MetaCyc_GHHT_1571_MONOMER or MetaCyc_GHHT_2473_MONOMER or MetaCyc_GHHT_2520_MONOMER

106. MNXR24308_i, EC 3.1.26.5
   a tRNA precursor with a 5' extension <-> a single-stranded RNA + an uncharged tRNA  (intracellular)
   Genes: MetaCyc_GHHT_879_MONOMER or MetaCyc_GHHT_946_MONOMER or MetaCyc_GHHT_1571_MONOMER or MetaCyc_GHHT_2473_MONOMER or MetaCyc_GHHT_2520_MONOMER

107. MNXR24321_i, EC 3.1.26.12
   RNase E mRNA processing substrate <-> RNase E processing product mRNA + a single-stranded RNA  (intracellular)
   Genes: MetaCyc_GHHT_879_MONOMER or MetaCyc_GHHT_946_MONOMER or MetaCyc_GHHT_1571_MONOMER or MetaCyc_GHHT_2473_MONOMER

108. MNXR19661_i, EC 3.1.26.12
   RNase E degradation substrate mRNA <-> a single-stranded RNA  (intracellular)
   Genes: MetaCyc_GHHT_879_MONOMER or MetaCyc_GHHT_946_MONOMER or MetaCyc_GHHT_1571_MONOMER or MetaCyc_GHHT_2473_MONOMER

109. MNXR24322_i, EC 3.1.26.12
   5S rRNA + 2 a single-stranded RNA <-> 9S rRNA  (intracellular)
   Genes: MetaCyc_GHHT_879_MONOMER or MetaCyc_GHHT_946_MONOMER or MetaCyc_GHHT_1571_MONOMER or MetaCyc_GHHT_2473_MONOMER

110. MNXR24323_i, EC 3.1.26.12
   RNase G degradation substrate mRNA <-> 2 a single-stranded RNA  (intracellular)
   Genes: MetaCyc_GHHT_879_MONOMER or MetaCyc_GHHT_946_MONOMER or MetaCyc_GHHT_1571_MONOMER or MetaCyc_GHHT_2473_MONOMER

111. MNXR19663_i, EC 3.1.26.3
   RNase III mRNA processing substrate <-> RNase III processing product mRNA + 2 a single-stranded RNA  (intracellular)
   Genes: MetaCyc_GHHT_879_MONOMER or MetaCyc_GHHT_946_MONOMER or MetaCyc_GHHT_1571_MONOMER or MetaCyc_GHHT_2473_MONOMER or MetaCyc_GHHT_988_MONOMER

112. MNXR38000_i, EC 2.7.7.56
   ribonucleoside diphosphate + an uncharged tRNA <-> a tRNA precursor with a short 3' extension + phosphate  (intracellular)
   Genes: MetaCyc_GHHT_625_MONOMER or MetaCyc_GHHT_942_MONOMER

113. MNXR38002_i, EC 3.1.13.5
   a tRNA precursor with a short 3' extension <-> an uncharged tRNA + a nucleoside monophosphate  (intracellular)

114. MNXR36848_i, EC 3.1.13.1
   a nucleoside monophosphate <-> RNase II degradation substrate mRNA  (intracellular)
   Genes: MetaCyc_GHHT_879_MONOMER or MetaCyc_GHHT_946_MONOMER or MetaCyc_GHHT_1571_MONOMER or MetaCyc_GHHT_2473_MONOMER

115. MNXR38001_i, EC 3.1.13.5
   a tRNA precursor with a 5' extension and a short 3' extension <-> a tRNA precursor with a 5' extension + a nucleoside monophosphate  (intracellular)

116. MNXR37999_i, EC 2.7.7.56
   ribonucleoside diphosphate + a tRNA precursor with a 5' extension <-> a tRNA precursor with a 5' extension and a short 3' extension + phosphate  (intracellular)
   Genes: MetaCyc_GHHT_625_MONOMER or MetaCyc_GHHT_942_MONOMER

117. MNXR24313_i, EC 3.1.26.12
   a polycistronic tRNA precursor <-> a tRNA precursor with a 5' extension and a short 3' extension + a polycistronic tRNA precursor  (intracellular)
   Genes: MetaCyc_GHHT_879_MONOMER or MetaCyc_GHHT_946_MONOMER or MetaCyc_GHHT_1571_MONOMER or MetaCyc_GHHT_2473_MONOMER

118. MNXR24306_i, EC 3.1.26.12
   a polycistronic tRNA precursor <-> a polycistronic tRNA precursor + a tRNA precursor with a 5' extension and a long 3' trailer  (intracellular)
   Genes: MetaCyc_GHHT_879_MONOMER or MetaCyc_GHHT_946_MONOMER or MetaCyc_GHHT_1571_MONOMER or MetaCyc_GHHT_2473_MONOMER

119. MNXR37944_i, EC 3.1.13.1
   a tRNA precursor with a 5' extension and a long 3' trailer <-> a tRNA precursor with a 5' extension + a nucleoside monophosphate  (intracellular)
   Genes: MetaCyc_GHHT_412_MONOMER

120. MNXR36846_i, EC 3.1.11.2
   DNA <-> DNA + a nucleoside monophosphate  (intracellular)
   Genes: MetaCyc_GHHT_1863_MONOMER

121. MNXR36946_i, EC 3.6.1.19
   H2O + ribonucleoside triphosphate <-> H(+) + diphosphate(3-) + a nucleoside monophosphate  (intracellular)
   Genes: MetaCyc_GHHT_2216_MONOMER

122. MNXR20176_i, EC 6.3.4.15
   a biotinylated [BCCP monomer] + diphosphate(3-) + AMP <-> a [biotin-carboxyl-carrier protein monomer] + ATP + biotin  (intracellular)
   Genes: MetaCyc_GHHT_236_MONOMER

123. farnesyl-diphosphate:farnesyl-diphosphate farnesyltransferase (4,4'-diapophytoene forming), EC 2.5.1.96
   2 Farnesyl diphosphate <-> 2 diphosphate(3-) + 15-cis-4,4'-diapophytoene  (intracellular)
   Genes: MetaCyc_GHHT_1923_MONOMER

124. 4,4'-diapophytoene:FAD oxidoreductase, EC 1.3.8.-, 1.3.8.2
   H(+) + 15-cis-4,4'-diapophytoene + FAD <-> H(+) + all-trans-4,4'-diapophytofluene + FADH2  (intracellular)
   Genes: MetaCyc_GHHT_1924_MONOMER

125. 4,4'-diapophytoene:FAD oxidoreductase, EC 1.3.8.-, 1.3.8.2
   H(+) + all-trans-4,4'-diapophytofluene + FAD <-> H(+) + all-trans-4,4'-diapo-zeta-carotene + FADH2  (intracellular)
   Genes: MetaCyc_GHHT_1924_MONOMER

126. 4,4'-diapophytoene:FAD oxidoreductase, EC 1.3.8.-, 1.3.8.2
   H(+) + all-trans-4,4'-diapo-zeta-carotene + FAD <-> H(+) + all-trans-4,4'-diaponeurosporene + FADH2  (intracellular)
   Genes: MetaCyc_GHHT_1924_MONOMER

127. 4,4'-diaponeurosporene,AH2:oxygen 4-oxidoreductase, EC 1.14.99.-, 1.14.99.44
   H2O + 4,4'-diaponeurosporenal + an oxidized electron acceptor <-> all-trans-4,4'-diaponeurosporene + AH2 + dioxygen  (intracellular)
   Genes: MetaCyc_GHHT_1922_MONOMER

128. NADH:acceptor oxidoreductase, EC 1.6.99.3, 1.6.99.5
   H(+) + NADH(2-) + an oxidized electron acceptor <-> AH2 + NAD(+)  (intracellular)
   Genes: MetaCyc_GHHT_766_MONOMER or MetaCyc_GHHT_1521_MONOMER or MetaCyc_GHHT_2469_MONOMER

129. MNXR62570_i, EC 1.2.99.-
   2 H2O + 4,4'-diapolycopenedial + 2 an oxidized electron acceptor <-> 2 H(+) + 4,4'-diapolycopenedioate + 2 AH2  (intracellular)
   Genes: MetaCyc_GHHT_1921_MONOMER

130. MNXR22029_i
   4,4'-diapolycopenedioate <-> 4,4'-diapolycopenedioate glycosyl diester  (intracellular)

131. MNXR62000_i
   pyruvate + AH2 <-> (S)-lactate + an oxidized electron acceptor  (intracellular)
   Genes: MetaCyc_GHHT_1180_MONOMER

132. MNXR57578_i, EC 4.1.99.19
   2 H(+) + 2-iminoacetate + 5'-deoxyadenosine + L-methionine zwitterion + 4-methylphenol + an oxidized electron acceptor <-> S-adenosyl-L-methionine + AH2 + L-tyrosine zwitterion  (intracellular)

133. MNXR21572_i, EC 2.1.1.170
   N7-methylguanine527 in 16S rRNA + S-adenosyl-L-homocysteine <-> guanine527 in 16S rRNA + S-adenosyl-L-methionine  (intracellular)
   Genes: MetaCyc_GHHT_2500_MONOMER

134. MNXR57542_i, EC 2.1.1.217
   H(+) + S-adenosyl-L-methionine + adenine22 in tRNA <-> S-adenosyl-L-homocysteine + N1-methyladenine22 in tRNA  (intracellular)
   Genes: MetaCyc_GHHT_1171_MONOMER

135. MNXR57541_i, EC 2.1.1.221
   H(+) + S-adenosyl-L-homocysteine + N1-methylguanine9 in tRNA <-> guanine9 in tRNA + S-adenosyl-L-methionine  (intracellular)
   Genes: MetaCyc_GHHT_998_MONOMER